Organism: Muntiacus muntjak. Proteins placed by automatic annotation (unreviewed entries).

Sub-pathway: L-asparagine from L-aspartate (L-Gln route)
Step 1 of 1: asparagine synthase (glutamine-hydrolyzing) (EC 6.3.5.4). Genes: FD754_019229 (A0A5N3UZI9)
  L-aspartate + L-glutamine + ATP + H2O = L-asparagine + L-glutamate + AMP + diphosphate + H(+) [RHEA:12228]

Pathway: L-asparagine biosynthesis (amino-acid biosynthesis) in Muntiacus muntjak.
